CMP-3-deoxy-D-manno-octulosonate biosynthesis in Helicobacter apodemus

Class: Nucleotide-sugar biosynthesis. Proteins placed by automatic annotation (unreviewed entries).

Sub-pathway: CMP-3-deoxy-D-manno-octulosonate from 3-deoxy-D-manno-octulosonate and CTP
Step 1 of 1: 3-deoxy-manno-octulosonate cytidylyltransferase (EC 2.7.7.38). Genes: kdsB (LS72_006000, A0A4U8UH20)
  3-deoxy-alpha-D-manno-oct-2-ulosonate + CTP = CMP-3-deoxy-beta-D-manno-octulosonate + diphosphate [RHEA:23448]
